A KEGG organism pathway
Organism: Streptomyces dengpaensis (Prokaryotes > Bacteria > Actinomycetota > Streptomyces)
Projected from a reference pathway through KEGG orthologs, so not all of it need apply to this organism.

## Reaction sequence 1 (genes listed for only part of it)
(1) L-Lysine => Cadaverine. L-Lysine <=> Cadaverine + CO2 (R00462, EC 4.1.1.18). Catalysed by lysine decarboxylase: C4B68_25740.
(2) Cadaverine => N-Hydroxycadaverine. Cadaverine + FADH2 + Oxygen <=> N-Hydroxycadaverine + FAD + H2O (R13598, EC 1.14.13.-). Catalysed by putrescine/cadaverine/1,3-diaminopropane N-hydroxylase: C4B68_25735, C4B68_30185.
(3) N-Hydroxycadaverine => N1-Hydroxy-N1-succinylcadaverine. N-Hydroxycadaverine + Succinyl-CoA <=> N1-Hydroxy-N1-succinylcadaverine + CoA (R13599, EC 2.3.1.-). Catalysed by hydroxycadaverine acyltransferase: C4B68_25725.
(4) N1-Hydroxy-N1-succinylcadaverine => Desferrioxamine G1. 3 N1-Hydroxy-N1-succinylcadaverine + ATP <=> Desferrioxamine G1 + Diphosphate + AMP + H2O (R13601, EC 6.3.2.-). Catalysed by desferrioxamine E synthetase: C4B68_25720.
(5) Desferrioxamine G1 => Desferrioxamine E. Desferrioxamine G1 + ATP <=> Desferrioxamine E + Diphosphate + AMP (R13602, EC 2.3.1.-). Catalysed by desferrioxamine E synthetase: C4B68_25720.
(6) From the product of step 2: N-Hydroxycadaverine => N-Hydroxy-N-acetylcadaverine. N-Hydroxycadaverine + Acetyl-CoA <=> N-Hydroxy-N-acetylcadaverine + CoA (R13600). Catalysed by hydroxycadaverine acyltransferase: C4B68_25725.
(7) N-Hydroxy-N-acetylcadaverine + N1-Hydroxy-N1-succinylcadaverine => Deferoxamine. Reaction R13603. No gene is listed for this step.

## Further reactions
O-Phospho-L-serine => N-[(2S)-2-Amino-2-carboxyethyl]-L-glutamate. O-Phospho-L-serine + L-Glutamate <=> N-[(2S)-2-Amino-2-carboxyethyl]-L-glutamate + Orthophosphate (R11705, EC 2.5.1.140). Catalysed by N-(2-amino-2-carboxyethyl)-L-glutamate synthase: C4B68_22985, C4B68_36520.
Links L-Aspartate 4-semialdehyde and L-2,4-Diaminobutanoate. L-Glutamate + L-Aspartate 4-semialdehyde <=> 2-Oxoglutarate + L-2,4-Diaminobutanoate (R06977, EC 2.6.1.76). Catalysed by diaminobutyrate-2-oxoglutarate transaminase: C4B68_10290, ectB (C4B68_30990).
Links L-2,4-Diaminobutanoate and 1,3-Diaminopropane. L-2,4-Diaminobutanoate <=> 1,3-Diaminopropane + CO2 (R07650, EC 4.1.1.86). Catalysed by L-2,4-diaminobutyrate decarboxylase: C4B68_30180.

Name of this pathway: Biosynthesis of various siderophores - Streptomyces dengpaensis
KEGG pathway sdx00975
Class: Metabolism > Biosynthesis of other secondary metabolites

## Modules complete in this genome
Deferoxamine biosynthesis, lysine => deferoxamine E/B (M01053)
